One subsystem of EMBL GEMs Dichelobacter nodosus VCS1703A, a genome-scale metabolic model of Dichelobacter nodosus VCS1703A: 49 reactions and 15 genes.
The model file names no subsystems; reactions are grouped by the subsystem or pathway that their identifiers have in BiGG, VMH, KEGG or MetaCyc, so a group may be only a fragment of its pathway.

- 2 Acetyl-CoA ⇌ Acetoacetyl-CoA + CoA in the cytosol. Acetyl-CoA C-acetyltransferase (EC 2.3.1.9), no gene assigned.
- Acetoacetyl-CoA + H+ + NADH ⇌ (S)-3-Hydroxybutanoyl-CoA + NAD+ in the cytosol. 3-hydroxyacyl-CoA dehydrogenase (acetoacetyl-CoA) (EC 1.1.1.35), encoded by DNO_RS05610.
- (S)-3-Hydroxybutanoyl-CoA ⇌ Crotonoyl-CoA + H2O in the cytosol. 3-hydroxyacyl-CoA dehydratase (3-hydroxybutanoyl-CoA) (EC 4.2.1.55), encoded by DNO_RS05610.
- Butanoyl-CoA + FAD ⇌ Crotonoyl-CoA + FADH2 in the cytosol. Acyl-CoA dehydrogenase (butanoyl-CoA) (EC 1.3.99.3), encoded by DNO_RS04585.
- (S)-3-Hydroxybutanoyl-CoA + NAD+ → Acetoacetyl-CoA + H+ + NADH in the cytosol. 3-hydroxyacyl-CoA dehydrogenase (acetoacetyl-CoA) (EC 1.1.1.35), encoded by DNO_RS05395.
- Acetyl-CoA + Butanoyl-CoA ⇌ 3-Oxohexanoyl-CoA + CoA in the cytosol. Acetyl-CoA C-acyltransferase (butanoyl-CoA) (r) (EC 2.3.1.9), no gene assigned.
- 3-Oxohexanoyl-CoA + H+ + NADH ⇌ (S)-3-Hydroxyhexanoyl-CoA + NAD+ in the cytosol. 3-hydroxyacyl-CoA dehydrogenase (3-oxohexanoyl-CoA) (EC 1.1.1.35), encoded by DNO_RS05610.
- (S)-3-Hydroxyhexanoyl-CoA ⇌ H2O + Trans-Hex-2-enoyl-CoA in the cytosol. 3-hydroxyacyl-CoA dehydratase (3-hydroxyhexanoyl-CoA) (EC 4.2.1.74), encoded by DNO_RS05610.
- FAD + Hexanoyl-CoA (n-C6:0CoA) ⇌ FADH2 + Trans-Hex-2-enoyl-CoA in the cytosol. Acyl-CoA dehydrogenase (hexanoyl-CoA) (EC 1.3.99.3), encoded by DNO_RS04585.
- (S)-3-Hydroxyhexanoyl-CoA + NAD+ → 3-Oxohexanoyl-CoA + H+ + NADH in the cytosol. 3-hydroxyacyl-CoA dehydrogenase (3-oxohexanoyl-CoA) (EC 1.1.1.35), encoded by DNO_RS05395.
- Acetyl-CoA + Octanoyl-CoA (n-C8:0CoA) ⇌ 3-Oxodecanoyl-CoA + CoA in the cytosol. Acetyl-CoA C-acyltransferase (octanoyl-CoA) (r) (EC 2.3.1.9), no gene assigned.
- 3-Oxodecanoyl-CoA + H+ + NADH ⇌ (S)-3-Hydroxydecanoyl-CoA + NAD+ in the cytosol. 3-hydroxyacyl-CoA dehydrogenase (3-oxodecanoyl-CoA) (EC 1.1.1.35), encoded by DNO_RS05610.
- (S)-3-Hydroxydecanoyl-CoA ⇌ Trans-Dec-2-enoyl-CoA + H2O in the cytosol. 3-hydroxyacyl-CoA dehydratase (3-hydroxydecanoyl-CoA) (EC 4.2.1.74), encoded by DNO_RS05610.
- Decanoyl-CoA (n-C10:0CoA) + FAD ⇌ Trans-Dec-2-enoyl-CoA + FADH2 in the cytosol. Acyl-CoA dehydrogenase (decanoyl-CoA) (EC 1.3.99.3), encoded by DNO_RS04585.
- (S)-3-Hydroxydecanoyl-CoA + NAD+ → 3-Oxodecanoyl-CoA + H+ + NADH in the cytosol. 3-hydroxyacyl-CoA dehydrogenase (3-oxodecanoyl-CoA) (EC 1.1.1.35), encoded by DNO_RS05395.
- Acetyl-CoA + Dodecanoyl-CoA (n-C12:0CoA) ⇌ 3-Oxotetradecanoyl-CoA + CoA in the cytosol. Acetyl-CoA C-acyltransferase (dodecanoyl-CoA) (r) (EC 2.3.1.9), no gene assigned.
- 3-Oxotetradecanoyl-CoA + H+ + NADH ⇌ (S)-3-Hydroxytetradecanoyl-CoA + NAD+ in the cytosol. 3-hydroxyacyl-CoA dehydrogenase (3-oxotetradecanoyl-CoA) (EC 1.1.1.35), encoded by DNO_RS05610.
- (S)-3-Hydroxytetradecanoyl-CoA ⇌ H2O + Trans-Tetradec-2-enoyl-CoA in the cytosol. 3-hydroxyacyl-CoA dehydratase (3-hydroxytetradecanoyl-CoA) (EC 4.2.1.74), encoded by DNO_RS05610.
- FAD + Tetradecanoyl-CoA (n-C14:0CoA) ⇌ FADH2 + Trans-Tetradec-2-enoyl-CoA in the cytosol. Acyl-CoA dehydrogenase (tetradecanoyl-CoA) (EC 1.3.99.3), encoded by DNO_RS04585.
- Tetradecenoyl-CoA (n-C14:1CoA) ⇌ Trans-Tetradec-2-enoyl-CoA in the cytosol. 3-cis-2-trans-enoyl-CoA isomerase (EC 5.3.3.8), encoded by DNO_RS05395.
- (S)-3-Hydroxytetradecanoyl-CoA + NAD+ → 3-Oxotetradecanoyl-CoA + H+ + NADH in the cytosol. 3-hydroxyacyl-CoA dehydrogenase (3-oxotetradecanoyl-CoA) (EC 1.1.1.35), encoded by DNO_RS05395.
- Acetyl-CoA + Tetradecanoyl-CoA (n-C14:0CoA) ⇌ 3-Oxohexadecanoyl-CoA + CoA in the cytosol. Acetyl-CoA C-acyltransferase (tetradecanoyl-CoA) (r) (EC 2.3.1.9), no gene assigned.
- 3-Oxohexadecanoyl-CoA + H+ + NADH ⇌ (S)-3-Hydroxyhexadecanoyl-CoA + NAD+ in the cytosol. 3-hydroxyacyl-CoA dehydrogenase (3-oxohexadecanoyl-CoA) (EC 1.1.1.35), encoded by DNO_RS05610.
- (S)-3-Hydroxyhexadecanoyl-CoA ⇌ H2O + Trans-Hexadec-2-enoyl-CoA in the cytosol. 3-hydroxyacyl-CoA dehydratase (3-hydroxyhexadecanoyl-CoA) (EC 4.2.1.74), encoded by DNO_RS05610.
- FAD + Palmitoyl-CoA (n-C16:0CoA) ⇌ FADH2 + Trans-Hexadec-2-enoyl-CoA in the cytosol. Acyl-CoA dehydrogenase (hexadecanoyl-CoA) (EC 1.3.99.3), encoded by DNO_RS04585.
- Hexadecenoyl-CoA (n-C16:1CoA) ⇌ Trans-Hexadec-2-enoyl-CoA in the cytosol. 3-cis-2-trans-enoyl-CoA isomerase (EC 5.3.3.8), encoded by DNO_RS05395.
- (S)-3-Hydroxyhexadecanoyl-CoA + NAD+ → 3-Oxohexadecanoyl-CoA + H+ + NADH in the cytosol. 3-hydroxyacyl-CoA dehydrogenase (3-oxohexadecanoyl-CoA) (EC 1.1.1.35), encoded by DNO_RS05395.
- Acetyl-CoA + ATP + Bicarbonate → ADP + H+ + Malonyl-CoA + Phosphate in the cytosol. Acetyl-CoA carboxylase (EC 6.4.1.2), encoded by accD and accB and accC and DNO_RS05380.
- Acyl carrier protein + Malonyl-CoA ⇌ CoA + Malonyl-[acyl-carrier protein] in the cytosol. Malonyl-CoA-ACP transacylase (EC 2.3.1.86), encoded by fabD or (fabD and acpP).
- Acetoacetyl-ACP + 14 H+ + 4 Malonyl-[acyl-carrier protein] + 10 NADPH → 4 Acyl carrier protein + 4 CO2 + Dodecanoyl-ACP (n-C12:0ACP) + 5 H2O + 10 NADP+ in the cytosol. Fatty acid biosynthesis (n-C12:0), encoded by (DNO_RS00340 and fabB and fabZ and fabG) or (DNO_RS00340 and fabZ and fabG and fabF).
- Acyl carrier protein + Acetyl-CoA ⇌ Acetyl-ACP + CoA in the cytosol. Acetyl-CoA ACP transacylase (EC 2.3.1.86), encoded by fabB or DNO_RS05955 or fabF or (DNO_RS05955 and acpP).
- Acetyl-ACP + H+ + Malonyl-[acyl-carrier protein] → Acyl carrier protein + Acetoacetyl-ACP + CO2 in the cytosol. Beta-ketoacyl-ACP synthase (EC 2.3.1.86), encoded by fabB or DNO_RS05955 or fabF.
- Acetoacetyl-ACP + 17 H+ + 5 Malonyl-[acyl-carrier protein] + 12 NADPH → 5 Acyl carrier protein + 5 CO2 + 6 H2O + Myristoyl-ACP (n-C14:0ACP) + 12 NADP+ in the cytosol. Fatty acid biosynthesis (n-C14:0), encoded by (DNO_RS00340 and fabB and fabZ and fabG) or (DNO_RS00340 and fabZ and fabG and fabF).
- Acetoacetyl-ACP + 20 H+ + 6 Malonyl-[acyl-carrier protein] + 14 NADPH → 6 Acyl carrier protein + 6 CO2 + 7 H2O + 14 NADP+ + Palmitoyl-ACP (n-C16:0ACP) in the cytosol. Fatty acid biosynthesis (n-C16:0), encoded by (DNO_RS00340 and fabB and fabZ and fabG) or (DNO_RS00340 and fabZ and fabG and fabF).
- Dodecanoyl-ACP (n-C12:0ACP) + 2 H+ + Malonyl-[acyl-carrier protein] + NADPH → (R)-3-Hydroxytetradecanoyl-[acyl-carrier protein] + Acyl carrier protein + CO2 + NADP+ in the cytosol. 3-hydroxy-myristoyl-ACP synthesis, encoded by (fabB and fabG) or (fabG and fabF).
- Acetyl-CoA + H+ + Malonyl-[acyl-carrier protein] → Acetoacetyl-ACP + CO2 + CoA in the cytosol. Beta-ketoacyl-ACP synthase (2) (EC 2.3.1.180), encoded by DNO_RS05955 or fabF.
- H+ + Malonyl-[acyl-carrier protein] → Acetyl-ACP + CO2 in the cytosol. Malonyl-ACP decarboxylase (EC 4.1.1.87), encoded by fabB or DNO_RS05955 or fabF.
- FAD + Octanoyl-CoA (n-C8:0CoA) ⇌ FADH2 + Trans-Oct-2-enoyl-CoA in the cytosol. Acyl-CoA dehydrogenase (octanoyl-CoA) (EC 1.3.99.3), encoded by DNO_RS04585.
- (S)-3-Hydroxyoctanoyl-CoA ⇌ H2O + Trans-Oct-2-enoyl-CoA in the cytosol. 3-hydroxyacyl-CoA dehydratase (3-hydroxyoctanoyl-CoA) (EC 4.2.1.74), encoded by DNO_RS05610.
- Dodecanoyl-CoA (n-C12:0CoA) + FAD → Trans-Dodec-2-enoyl-CoA + FADH2 in the cytosol. Acyl-CoA dehydrogenase (dodecanoyl-CoA) (EC 1.3.99.3), encoded by DNO_RS04585.
- (S)-3-Hydroxydodecanoyl-CoA ⇌ Trans-Dodec-2-enoyl-CoA + H2O in the cytosol. 3-hydroxyacyl-CoA dehydratase (3-hydroxydodecanoyl-CoA) (EC 4.2.1.74), encoded by DNO_RS05610.
- FAD + Stearoyl-CoA (n-C18:0CoA) ⇌ FADH2 + Trans-Octadec-2-enoyl-CoA in the cytosol. Acyl-CoA dehydrogenase (octadecanoyl-CoA), no gene assigned.
- Octadecenoyl-CoA (n-C18:1CoA) ⇌ Trans-Octadec-2-enoyl-CoA in the cytosol. 3-cis-2-trans-enoyl-CoA isomerase (EC 5.3.3.8), encoded by DNO_RS05395.
- 3-Oxooctanoyl-CoA + H+ + NADH ⇌ (S)-3-Hydroxyoctanoyl-CoA + NAD+ in the cytosol. 3-hydroxyacyl-CoA dehydrogenase (3-oxooctanoyl-CoA) (EC 1.1.1.35), encoded by DNO_RS05610.
- (S)-3-Hydroxyoctanoyl-CoA + NAD+ → 3-Oxooctanoyl-CoA + H+ + NADH in the cytosol. 3-hydroxyacyl-CoA dehydrogenase (3-oxooctanoyl-CoA) (EC 1.1.1.35), encoded by DNO_RS05395.
- 3-Oxododecanoyl-CoA + H+ + NADH ⇌ (S)-3-Hydroxydodecanoyl-CoA + NAD+ in the cytosol. 3-hydroxyacyl-CoA dehydrogenase (3-oxododecanoyl-CoA) (EC 1.1.1.35), encoded by DNO_RS05610.
- (S)-3-Hydroxydodecanoyl-CoA + NAD+ → 3-Oxododecanoyl-CoA + H+ + NADH in the cytosol. 3-hydroxyacyl-CoA dehydrogenase (3-oxododecanoyl-CoA) (EC 1.1.1.35), encoded by DNO_RS05395.
- 3-Oxooctadecanoyl-CoA + H+ + NADH ⇌ (S)-3-Hydroxyoctadecanoyl-CoA + NAD+ in the cytosol. 3-hydroxyacyl-CoA dehydrogenase (3-oxooctadecanoyl-CoA), peroxisomal (EC 1.1.1.35), no gene assigned.
- (S)-3-Hydroxyoctadecanoyl-CoA + NAD+ → 3-Oxooctadecanoyl-CoA + H+ + NADH in the cytosol. 3-hydroxyacyl-CoA dehydrogenase (3-oxooctadecanoyl-CoA) (EC 1.1.1.35), encoded by DNO_RS05395.

Genes: accD, accB, accC, DNO_RS05380, DNO_RS04585, fabB, DNO_RS05955, fabF, acpP, DNO_RS00340, fabZ, fabG, DNO_RS05395, DNO_RS05610, fabD

Subsystem: Membrane Lipid Metabolism